Pathway: Cyanoamino acid metabolism - Pseudohalocynthiibacter aestuariivivens
KEGG pathway paed00460
Organism: Pseudohalocynthiibacter aestuariivivens (Prokaryotes > Bacteria > Alphaproteobacteria > Pseudohalocynthiibacter)
Derived from the reference map by orthology, which does not show that the pathway is active here.
Class: Metabolism > Metabolism of other amino acids

## Reactions
- L-Asparagine => L-Aspartate. L-Asparagine + H2O <=> L-Aspartate + Ammonia (R00485, EC 3.5.1.1). Catalysed by L-asparaginase: G5B38_11430.
- 3-Cyano-L-alanine => gamma-Glutamyl-beta-cyanoalanine. 3-Cyano-L-alanine + L-Glutamate <=> gamma-Glutamyl-beta-cyanoalanine + H2O (R03970, EC 2.3.2.2). Catalysed by gamma-glutamyltranspeptidase / glutathione hydrolase: ggt (G5B38_01395), G5B38_04975, G5B38_08875.
- 3-Aminopropiononitrile => gamma-Glutamyl-beta-aminopropiononitrile. 3-Aminopropiononitrile + L-Glutamate <=> gamma-Glutamyl-beta-aminopropiononitrile + H2O (R03971, EC 2.3.2.2). Catalysed by gamma-glutamyltranspeptidase / glutathione hydrolase: ggt, G5B38_04975, G5B38_08875.
- Glycine <=> L-Serine. 5,10-Methylenetetrahydrofolate + Glycine + H2O <=> Tetrahydrofolate + L-Serine (R00945, EC 2.1.2.1). Catalysed by glycine hydroxymethyltransferase: G5B38_03955, G5B38_06145.
